One subsystem of AGORA2 Natranaerovirga pectinivora DSM 24629, a genome-scale metabolic model of Natranaerovirga pectinivora DSM 24629, version 2.01: 11 reactions and 14 genes.
Reactions are grouped by the subsystem they have in other AGORA2 strains.

1. 3-deoxy-D-arabino-heptulosonate 7-phosphate synthetase, EC 4.1.2.15
   D-Erythrose 4-phosphate + H2O + Phosphoenolpyruvate → 2-Dehydro-3-deoxy-D-arabino-heptonate 7-phosphate + phosphate  (cytoplasm)
   Genes: unknown gene and Natranaerovirga_pectinivora_DSM_24629__.RAST.CDS.1212 and (Natranaerovirga_pectinivora_DSM_24629__.RAST.CDS.1050 or Natranaerovirga_pectinivora_DSM_24629__.RAST.CDS.2698)

2. 3-dehydroquinate synthase, EC 4.2.3.4
   2-Dehydro-3-deoxy-D-arabino-heptonate 7-phosphate → 3-Dehydroquinate + phosphate  (cytoplasm)
   Genes: Natranaerovirga_pectinivora_DSM_24629__.RAST.CDS.1537

3. 3-dehydroquinate dehydratase, irreversible, EC 4.2.1.10
   3-Dehydroquinate → 3-Dehydroshikimate + H2O  (cytoplasm)
   Genes: Natranaerovirga_pectinivora_DSM_24629__.RAST.CDS.203

4. shikimate dehydrogenase, EC 1.1.1.25
   3-Dehydroshikimate + H+ + NADPH ⇌ NADP+ + Shikimate  (cytoplasm)
   Genes: Natranaerovirga_pectinivora_DSM_24629__.RAST.CDS.201

5. shikimate kinase, EC 2.7.1.71
   ATP + Shikimate → ADP + H+ + Shikimate 5-phosphate  (cytoplasm)
   Genes: Natranaerovirga_pectinivora_DSM_24629__.RAST.CDS.202 or Natranaerovirga_pectinivora_DSM_24629__.RAST.CDS.2654

6. 3-phosphoshikimate 1-carboxyvinyltransferase, EC 2.5.1.19
   Phosphoenolpyruvate + Shikimate 5-phosphate ⇌ 5-O-(1-Carboxyvinyl)-3-phosphoshikimate + phosphate  (cytoplasm)
   Genes: Natranaerovirga_pectinivora_DSM_24629__.RAST.CDS.1052

7. chorismate synthase, EC 4.2.3.5
   5-O-(1-Carboxyvinyl)-3-phosphoshikimate → chorismate + phosphate  (cytoplasm)
   Genes: Natranaerovirga_pectinivora_DSM_24629__.RAST.CDS.67

8. chorismate mutase, EC 5.4.99.5
   chorismate → Prephenate  (cytoplasm)
   Genes: Natranaerovirga_pectinivora_DSM_24629__.RAST.CDS.1591

9. L-arogenate:2-oxoglutarate aminotransferase, EC 2.6.1.57
   L-Arogenate + Oxaloacetate ⇌ L-aspartate + Prephenate  (cytoplasm)
   Genes: Natranaerovirga_pectinivora_DSM_24629__.RAST.CDS.1049

10. prephenate dehydratase, EC 4.2.1.51
   H+ + Prephenate → CO2 + H2O + keto-phenylpyruvate  (cytoplasm)
   Genes: Natranaerovirga_pectinivora_DSM_24629__.RAST.CDS.2697

11. Phenylalanine Transaminase, EC 2.6.1.1, 2.6.1.42, 2.6.1.5, 2.6.1.57, 2.6.1.58, 2.6.1.9
   2-Oxoglutarate + L-phenylalanine ⇌ L-glutamate + keto-phenylpyruvate  (cytoplasm)
   Genes: Natranaerovirga_pectinivora_DSM_24629__.RAST.CDS.1049 and (Natranaerovirga_pectinivora_DSM_24629__.RAST.CDS.1049 or Natranaerovirga_pectinivora_DSM_24629__.RAST.CDS.318)

Genes: Natranaerovirga_pectinivora_DSM_24629__.RAST.CDS.1591, Natranaerovirga_pectinivora_DSM_24629__.RAST.CDS.67, Natranaerovirga_pectinivora_DSM_24629__.RAST.CDS.1212, Natranaerovirga_pectinivora_DSM_24629__.RAST.CDS.1050, Natranaerovirga_pectinivora_DSM_24629__.RAST.CDS.2698, Natranaerovirga_pectinivora_DSM_24629__.RAST.CDS.1537, Natranaerovirga_pectinivora_DSM_24629__.RAST.CDS.203, Natranaerovirga_pectinivora_DSM_24629__.RAST.CDS.1049, Natranaerovirga_pectinivora_DSM_24629__.RAST.CDS.318, Natranaerovirga_pectinivora_DSM_24629__.RAST.CDS.2697, Natranaerovirga_pectinivora_DSM_24629__.RAST.CDS.1052, Natranaerovirga_pectinivora_DSM_24629__.RAST.CDS.201, Natranaerovirga_pectinivora_DSM_24629__.RAST.CDS.202, Natranaerovirga_pectinivora_DSM_24629__.RAST.CDS.2654

Subsystem: Phenylalanine metabolism